Organism: Allium sativum
Source: MapMan bin assignment (PLAZA 5.0)

Genes assigned to this bin (8):
Asa2G00128, Asa2G03641, Asa4G01160, Asa4G01163, Asa5G02721, Asa5G02740, Asa6G01479, Asa8G03383

MapMan bin: Phytohormone action > gibberellin > modification and degradation > gibberellin 2-oxidase (Ga2-Ox)
Identifier: 11.6.3.4
Parent bin: Phytohormone action > gibberellin > modification and degradation
